Organism: Setaria viridis
Source: MapMan bin assignment (PLAZA 5.0)

Chorismate mutase (3):
- LOC117843254 (chorismate mutase 2, cytosolic)
- LOC117857181 (chorismate mutase 1, chloroplastic)
- LOC117862129 (chorismate mutase 2, cytosolic)

Prephenate aminotransferase (2):
LOC117851002, Sevir.5G401566

Arogenate dehydrogenase (3):
- LOC117851285 (arogenate dehydrogenase 2, chloroplastic)
- LOC117851355 (arogenate dehydrogenase 2, chloroplastic)
- LOC117852217 (arogenate dehydrogenase 2, chloroplastic)

Arogenate dehydratase (6):
LOC117836772 LOC117840710 LOC117844399 LOC117846641 LOC117842941 LOC117865254

MapMan bin: Amino acid metabolism > biosynthesis > shikimate family > phenylalanine and tyrosine
Identifier: 4.1.5.2
Parent bin: Amino acid metabolism > biosynthesis > shikimate family
Child terms with annotated genes: Amino acid metabolism > biosynthesis > shikimate family > phenylalanine and tyrosine > chorismate mutase (3); Amino acid metabolism > biosynthesis > shikimate family > phenylalanine and tyrosine > prephenate aminotransferase (PPA-AT) (2); Amino acid metabolism > biosynthesis > shikimate family > phenylalanine and tyrosine > arogenate dehydrogenase (ADH) (3); Amino acid metabolism > biosynthesis > shikimate family > phenylalanine and tyrosine > arogenate dehydratase (ADT) (6)
